Pathway: Chloroalkane and chloroalkene degradation - Micrococcus luteus
KEGG pathway mlu00625
Organism: Micrococcus luteus (Prokaryotes > Bacteria > Actinomycetota > Micrococcus)
Projected from a reference pathway through KEGG orthologs, so not all of it need apply to this organism.
Class: Metabolism > Xenobiotics biodegradation and metabolism

## Reactions
- Formaldehyde => Formate. Formaldehyde + NAD+ + H2O <=> Formate + NADH + H+ (R00604, EC 1.2.1.46). Catalysed by glutathione-independent formaldehyde dehydrogenase: Mlut_04320.
- Chloroacetaldehyde => Chloroacetic acid. Chloroacetaldehyde + NAD+ + H2O <=> Chloroacetic acid + NADH + H+ (R05286, EC 1.2.1.3). Catalysed by aldehyde dehydrogenase (NAD+): Mlut_01050.
- trans-3-Chloro-2-propene-1-ol => trans-3-Chloroallyl aldehyde. trans-3-Chloro-2-propene-1-ol + NAD+ <=> trans-3-Chloroallyl aldehyde + NADH + H+ (R05233, EC 1.1.1.1). Catalysed by alcohol dehydrogenase, propanol-preferring: Mlut_21430, Mlut_22590.
- trans-3-Chloroallyl aldehyde => trans-3-Chloroacrylic acid. trans-3-Chloroallyl aldehyde + H2O <=> trans-3-Chloroacrylic acid + 2 H+ (R05237, EC 1.2.1.3). Catalysed by aldehyde dehydrogenase (NAD+): Mlut_01050.
- cis-3-Chloro-2-propene-1-ol => cis-3-Chloroallyl aldehyde. cis-3-Chloro-2-propene-1-ol + NAD+ <=> cis-3-Chloroallyl aldehyde + NADH + H+ (R05234, EC 1.1.1.1). Catalysed by alcohol dehydrogenase, propanol-preferring: Mlut_21430, Mlut_22590.
- cis-3-Chloroallyl aldehyde => cis-3-Chloroacrylic acid. cis-3-Chloroallyl aldehyde + H2O <=> cis-3-Chloroacrylic acid + 2 H+ (R05238, EC 1.2.1.3). Catalysed by aldehyde dehydrogenase (NAD+): Mlut_01050.

## Compounds on the reference map, across all species
CO2; Acetyl-CoA; Glyoxylate; Formate; Formaldehyde; Acetaldehyde; Glycolate; Oxalate; 3-Oxopropanoate; CO; Ethylene glycol; Acetylene; Dichloromethane; Ethylene; Ethylene oxide; trans-1,3-Dichloropropene; cis-1,3-Dichloropropene; trans-3-Chloro-2-propene-1-ol; cis-3-Chloro-2-propene-1-ol; trans-3-Chloroallyl aldehyde; trans-3-Chloroacrylic acid; cis-3-Chloroacrylic acid; 1,2-Dichloroethane; 2-Chloroethanol; Chloroacetaldehyde; Chloroacetic acid; Tetrachloroethene; Trichloroethene; trans-1,2-Dichloroethene; cis-1,2-Dichloroethene; Vinyl chloride; Trichloroethanol; TCE epoxide; Dichloroacetate; Trichloroacetate; Chloral; cis-3-Chloroallyl aldehyde; 1,1,1-Trichloroethane; 1,1-Dichloroethane; Chloroethane; Chloroethylene oxide; 2-Hydroxyethyl-CoM; 2-Chloro-2-hydroxyethyl-CoM

## Related pathways
- Pyruvate metabolism; Glyoxylate and dicarboxylate metabolism; Methane metabolism
